Rai2
Organism: Mus musculus (translated from human by orthology)
Identifier: Q9QVY8
Protein name: Retinoic acid-induced protein 2

Regulation collected from pathway and interaction resources:
E2f4 (Transcription factor E2F4) regulates transcription of Rai2 [HTRIdb; PMID 17531812]
Binding partners, no direction known: Ctbp2 [HPRD, IntAct, SPIKE; PMID 16189514, 25416956, 16713569]; Fhl2 [HuRI, IntAct; PMID 25416956, 31515488, 32296183]; Sgtb [HPRD, IntAct, SPIKE; PMID 16189514, 25416956, 29892012, 16713569]; Ubqln4 [HPRD, SPIKE; PMID 16713569]